L-proline biosynthesis in Mycolicibacterium grossiae

Class: Amino-acid biosynthesis. Proteins placed by automatic annotation (unreviewed entries).

Sub-pathway: L-glutamate 5-semialdehyde from L-glutamate
Step 1 of 2: glutamate 5-kinase (EC 2.7.2.11). Genes: proB (BEL07_16410, A0A1E8Q2B4)
  L-glutamate + ATP = L-glutamyl 5-phosphate + ADP [RHEA:14877]
Step 2 of 2: glutamate-5-semialdehyde dehydrogenase (EC 1.2.1.41). Genes: proA (BEL07_16450, A0A1E8Q2F1)
  L-glutamate 5-semialdehyde + phosphate + NADP(+) = L-glutamyl 5-phosphate + NADPH + H(+) [RHEA:19541]

Sub-pathway: L-proline from L-glutamate 5-semialdehyde
Step 1 of 1: pyrroline-5-carboxylate reductase (EC 1.5.1.2). Genes: proC (BEL07_15930, A0A1E8Q2U4)
  L-proline + NAD(+) = (S)-1-pyrroline-5-carboxylate + NADH + 2 H(+) [RHEA:14105]
  L-proline + NADP(+) = (S)-1-pyrroline-5-carboxylate + NADPH + 2 H(+) [RHEA:14109]

Not placed at a step:
Other members. Genes: BEL07_07975 (A0A1E8Q8Q7)
